A KEGG organism pathway
Organism: Oreochromis niloticus (Nile tilapia) (Eukaryotes > Animals > Fishes > other Teleostei)
The steps and any description are KEGG's general ones. This genome's genes are matched to them by orthology.

[Interactions and regulation (reference wiring, genes placed by orthology)]
  tnfrsf1a/si:ch211-112c15.8 activates fadd.
  fadd activates casp20 group (casp20, casp10, 100702139 [CASP8], 102079913 [CASP8]).
  casp20 group activates casp7/100705447 [CASP7]/100705706 [CASP7].
  bida/bcl2l11 inhibits bcl2 group (bcl2, bcl2l1, 102079353 [BCL2], 100700270 [BCL2L1]).
  bcl2 group inhibits zgc:153993/106097998 [BAX]/109201890 [BAX].
  100690683 [DIABLO]/100701346 [DIABLO] inhibits birc2 group (birc2, xiap, birc5b, birc5a).
  birc2 group inhibits casp9, casp7/100705447 [CASP7]/100705706 [CASP7] and casp3a/100695417 [CASP3]/100695678 [CASP3].
  casp9 activates casp7/100705447 [CASP7]/100705706 [CASP7] and casp3a/100695417 [CASP3]/100695678 [CASP3].
  100693638 [HTRA2] inhibits birc2 group.
  septin4b/100704426 [SEPT4] inhibits birc2 group.
  100692041 [CYC]/100693973 [CYC]/100696271 [CYC] activates apaf1.
  apaf1 activates casp9.
  mapk9 group (mapk9, mapk8b, mapk8a, mapk10) indirectly activates apaf1.
  birc7 inhibits casp7/100705447 [CASP7]/100705706 [CASP7].

[Genes]
  apaf1 (100701636): apoptotic protease-activating factor 1 [K02084]
  zgc:153993 (100706164): apoptosis regulator BAX [K02159]
  106097998: apoptosis regulator BAX [K02159]
  109201890: apoptosis regulator BAX [K02159]
  bcl2 (100710191): apoptosis regulator Bcl-2 [K02161]
  102079353: apoptosis regulator Bcl-2 [K02161]
  casp3a (100534438): caspase 3, apoptosis-related cysteine peptidase a [K02187; EC 3.4.22.56]
  100695417: caspase-3 [K02187; EC 3.4.22.56]
  100695678: caspase-3 [K02187; EC 3.4.22.56]
  fadd (100706963): FAS-associated death domain protein [K02373]
  bokb (100707238): bcl-2-related ovarian killer protein homolog B [K02561]
  tnfrsf1a (100705695): tumor necrosis factor receptor superfamily member 1A precursor [K03158]
  si:ch211-112c15.8 (102080840): tumor necrosis factor receptor superfamily member 1A [K03158]
  100705447: caspase-7 [K04397; EC 3.4.22.60]
  100705706: caspase-3 [K04397; EC 3.4.22.60]
  casp7 (100708873): caspase-7 isoform X4 [K04397; EC 3.4.22.60]
  100702139: caspase-8 [K04398; EC 3.4.22.61]
  casp20 (100702676): caspase-8 [K04398; EC 3.4.22.61]
  102079913: caspase-8 [K04398; EC 3.4.22.61]
  casp10 (109194206): caspase-8-like isoform X1 [K04398; EC 3.4.22.61]
  casp9 (100700134): caspase-9 [K04399; EC 3.4.22.62]
  mapk9 (100692379): mitogen-activated protein kinase 9 isoform X1 [K04440; EC 2.7.11.24]
  mapk8b (100702235): mitogen-activated protein kinase 8 isoform X1 [K04440; EC 2.7.11.24]
  mapk8a (100704139): mitogen-activated protein kinase 8 isoform X2 [K04440; EC 2.7.11.24]
  mapk10 (100711054): mitogen-activated protein kinase 10 isoform X3 [K04440; EC 2.7.11.24]
  100700270: bcl-2-like protein 1 [K04570]
  bcl2l1 (100704382): bcl-2-like protein 1 [K04570]
  xiap (100702537): E3 ubiquitin-protein ligase XIAP [K04725; EC 2.3.2.27]
  bida (100699927): BH3 interacting domain death agonist [K04726]
  becn1 (100708872): beclin-1 [K08334]
  100693638: serine protease HTRA2, mitochondrial [K08669; EC 3.4.21.108]
  birc5b (100709346): baculoviral IAP repeat-containing protein 5.1-A [K08731]
  birc5a (100709661): baculoviral IAP repeat-containing protein 5.2 [K08731]
  100692041: cytochrome c [K08738]
  100693973: cytochrome c [K08738]
  100696271: cytochrome c [K08738]
  100690683: diablo [K10522]
  100701346: diablo [K10522]
  birc6 (100690623): baculoviral IAP repeat-containing protein 6 isoform X1 [K10586; EC 2.3.2.23]
  birc2 (100705328): inhibitor of apoptosis protein isoform X1 [K16060]
  birc7 (100701610): baculoviral IAP repeat-containing protein 7 isoform X2 [K16061]
  bcl2l11 (102081903): bcl-2-like protein 11 [K16341]
  septin4b (100695184): septin-5 isoform X2 [K16943]
  100704426: septin-5 isoform X1 [K16943]

Name of this pathway: Apoptosis - multiple species - Oreochromis niloticus (Nile tilapia)
KEGG pathway onl04215
Class: Cellular Processes > Cell growth and death
